# One carbon pool by folate - Paenarthrobacter nicotinovorans
KEGG pathway pnv00670
Organism: Paenarthrobacter nicotinovorans (Prokaryotes > Bacteria > Actinomycetota > Paenarthrobacter)
The steps and any description are KEGG's general ones. This genome's genes are matched to them by orthology.
Only part of this genome's gene assignments is listed here.
Class: Metabolism > Metabolism of cofactors and vitamins

[Methionine degradation (module M00035, partly present)]
(1) L-Methionine => S-Adenosyl-L-methionine. Orthophosphate + Diphosphate + S-Adenosyl-L-methionine <=> ATP + L-Methionine + H2O (R00177, EC 2.5.1.6). Catalysed by S-adenosylmethionine synthetase: metK (JMY29_10730).
(2) S-Adenosyl-L-methionine => S-Adenosyl-L-homocysteine. S-Adenosyl-L-methionine + DNA cytosine <=> S-Adenosyl-L-homocysteine + 5-Methylcytosine in DNA (R04858, EC 2.1.1.37). Catalysed by DNA (cytosine-5)-methyltransferase 1: JMY29_05510.
(3) S-Adenosyl-L-homocysteine => L-Homocysteine. S-Adenosyl-L-homocysteine + H2O <=> Adenosine + L-Homocysteine (R00192, EC 3.13.2.1). Catalysed by adenosylhomocysteinase: ahcY (JMY29_06265).
(4) L-Serine + L-Homocysteine => L-Cystathionine. Reaction R01290.

[Further reactions]
  10-Formyltetrahydrofolate <=> Tetrahydrofolate. Tetrahydrofolate + Formate + ATP <=> ADP + Orthophosphate + 10-Formyltetrahydrofolate (R00943, EC 6.3.4.3). Catalysed by formate--tetrahydrofolate ligase: JMY29_13905.
  Tetrahydrofolate <=> 5,10-Methylenetetrahydrofolate. [Protein]-S8-aminomethyldihydrolipoyllysine + Tetrahydrofolate <=> Dihydrolipoylprotein + 5,10-Methylenetetrahydrofolate + Ammonia (R04125, EC 2.1.2.10). Catalysed by glycine cleavage system T protein (aminomethyltransferase): gcvT (JMY29_04470), gcvT (JMY29_19210).
  5,10-Methylenetetrahydrofolate <=> Dihydrofolate. dUMP + 5,10-Methylenetetrahydrofolate <=> Dihydrofolate + dTMP (R02101, EC 2.1.1.45). Catalysed by thymidylate synthase: JMY29_14415.
  5,10-Methenyltetrahydrofolate => Folinic acid. Folinic acid <=> 5,10-Methenyltetrahydrofolate + H2O (R02300, EC 2.1.2.10). Catalysed by glycine cleavage system T protein (aminomethyltransferase): gcvT.
  5,10-Methenyltetrahydrofolate => Tetrahydrofolate. 5'-Phosphoribosylglycinamide + 5,10-Methenyltetrahydrofolate + H2O <=> 5'-Phosphoribosyl-N-formylglycinamide + Tetrahydrofolate (R04326, EC 2.1.2.2). Catalysed by phosphoribosylglycinamide formyltransferase 1: purN (JMY29_05645).
  10-Formyltetrahydrofolate => Tetrahydrofolate. 10-Formyltetrahydrofolate + H2O <=> Formate + Tetrahydrofolate (R00944, EC 3.5.1.10). Catalysed by formyltetrahydrofolate deformylase: purU (JMY29_02225), purU (JMY29_05795), purU (JMY29_18560), purU (JMY29_20570).
  10-Formyltetrahydrofolate <=> Tetrahydrofolate. 10-Formyltetrahydrofolate + 5'-Phosphoribosylglycinamide <=> Tetrahydrofolate + 5'-Phosphoribosyl-N-formylglycinamide (R04325, EC 2.1.2.2). Catalysed by phosphoribosylglycinamide formyltransferase 1: purN.
  10-Formyltetrahydrofolate <=> Tetrahydrofolate. 10-Formyltetrahydrofolate + 1-(5'-Phosphoribosyl)-5-amino-4-imidazolecarboxamide <=> Tetrahydrofolate + 1-(5'-Phosphoribosyl)-5-formamido-4-imidazolecarboxamide (R04560, EC 2.1.2.3). Catalysed by phosphoribosylaminoimidazolecarboxamide formyltransferase / IMP cyclohydrolase: purH (JMY29_05670).
  L-Homocysteine => L-Methionine. S-Methyl-L-methionine + L-Homocysteine <=> 2 L-Methionine (R11063, EC 2.1.1.10). Catalysed by homocysteine S-methyltransferase: mmuM (JMY29_14945).

[Other genes on the map]
  gcvP (JMY29_04465): glycine cleavage system P protein (glycine dehydrogenase) [K00281; EC 1.4.4.2]
  gcvP (JMY29_19215): glycine cleavage system P protein (glycine dehydrogenase) [K00281; EC 1.4.4.2]
  lpdA (JMY29_08320): dihydrolipoyl dehydrogenase [K00382; EC 1.8.1.4]
  gcvH (JMY29_04475): glycine cleavage system H protein [K02437]
  gcvH (JMY29_07980): glycine cleavage system H protein [K02437]
  gcvH (JMY29_19205): glycine cleavage system H protein [K02437]

[Modules complete in this genome]
  Glycine cleavage system (M00621)
